Purine metabolism - Bifidobacterium eulemuris
KEGG pathway beu00230
Organism: Bifidobacterium eulemuris (Prokaryotes > Bacteria > Actinomycetota > Bifidobacterium)
Genes are placed on KEGG's reference pathway by orthology. The organism may not use every step.
Class: Metabolism > Nucleotide metabolism

[De novo purine biosynthesis, PRPP + glutamine => IMP (module M00048, complete in this genome)]
1. 5-Phospho-alpha-D-ribose 1-diphosphate + L-Glutamine => 5-Phosphoribosylamine. 5-Phosphoribosylamine + Diphosphate + L-Glutamate <=> L-Glutamine + 5-Phospho-alpha-D-ribose 1-diphosphate + H2O (R01072, EC 2.4.2.14). Catalysed by amidophosphoribosyltransferase: BE0216_04215.
2. 5-Phosphoribosylamine => 5'-Phosphoribosylglycinamide. ATP + 5-Phosphoribosylamine + Glycine <=> ADP + Orthophosphate + 5'-Phosphoribosylglycinamide (R04144, EC 6.3.4.13). Catalysed by phosphoribosylamine---glycine ligase: purD (BE0216_04225).
3. 5'-Phosphoribosylglycinamide => 5'-Phosphoribosyl-N-formylglycinamide. Formate + ATP + 5'-Phosphoribosylglycinamide <=> ADP + Orthophosphate + 5'-Phosphoribosyl-N-formylglycinamide (R06974, EC 6.3.1.21). Catalysed by phosphoribosylglycinamide formyltransferase 2: purT (BE0216_04125).
4. 5'-Phosphoribosyl-N-formylglycinamide => 2-(Formamido)-N1-(5'-phosphoribosyl)acetamidine. ATP + 5'-Phosphoribosyl-N-formylglycinamide + L-Glutamine + H2O <=> ADP + Orthophosphate + 2-(Formamido)-N1-(5'-phosphoribosyl)acetamidine + L-Glutamate (R04463, EC 6.3.5.3). Catalysed by phosphoribosylformylglycinamidine synthase: BE0216_04185.
5. 2-(Formamido)-N1-(5'-phosphoribosyl)acetamidine => Aminoimidazole ribotide. ATP + 2-(Formamido)-N1-(5'-phosphoribosyl)acetamidine <=> ADP + Orthophosphate + Aminoimidazole ribotide (R04208, EC 6.3.3.1). Catalysed by phosphoribosylformylglycinamidine cyclo-ligase: BE0216_04220.
6. Aminoimidazole ribotide => 5-Carboxyamino-1-(5-phospho-D-ribosyl)imidazole. ATP + Aminoimidazole ribotide + HCO3- <=> ADP + Orthophosphate + 5-Carboxyamino-1-(5-phospho-D-ribosyl)imidazole (R07404, EC 6.3.4.18). Catalysed by 5-(carboxyamino)imidazole ribonucleotide synthase: purK (BE0216_04260).
7. 5-Carboxyamino-1-(5-phospho-D-ribosyl)imidazole <=> 1-(5-Phospho-D-ribosyl)-5-amino-4-imidazolecarboxylate (R07405, EC 5.4.99.18). Catalysed by 5-(carboxyamino)imidazole ribonucleotide mutase: purE (BE0216_04265).
8. 1-(5-Phospho-D-ribosyl)-5-amino-4-imidazolecarboxylate <=> 1-(5'-Phosphoribosyl)-5-amino-4-(N-succinocarboxamide)-imidazole. ATP + 1-(5-Phospho-D-ribosyl)-5-amino-4-imidazolecarboxylate + L-Aspartate <=> ADP + Orthophosphate + 1-(5'-Phosphoribosyl)-5-amino-4-(N-succinocarboxamide)-imidazole (R04591, EC 6.3.2.6). Catalysed by phosphoribosylaminoimidazole-succinocarboxamide synthase: BE0216_04180.
9. 1-(5'-Phosphoribosyl)-5-amino-4-(N-succinocarboxamide)-imidazole <=> 1-(5'-Phosphoribosyl)-5-amino-4-imidazolecarboxamide. 1-(5'-Phosphoribosyl)-5-amino-4-(N-succinocarboxamide)-imidazole <=> Fumarate + 1-(5'-Phosphoribosyl)-5-amino-4-imidazolecarboxamide (R04559, EC 4.3.2.2). Catalysed by adenylosuccinate lyase: purB (BE0216_03485).
10. 1-(5'-Phosphoribosyl)-5-amino-4-imidazolecarboxamide => 1-(5'-Phosphoribosyl)-5-formamido-4-imidazolecarboxamide. 10-Formyltetrahydrofolate + 1-(5'-Phosphoribosyl)-5-amino-4-imidazolecarboxamide <=> Tetrahydrofolate + 1-(5'-Phosphoribosyl)-5-formamido-4-imidazolecarboxamide (R04560, EC 2.1.2.3). Catalysed by phosphoribosylaminoimidazolecarboxamide formyltransferase / IMP cyclohydrolase: purH (BE0216_01790).
11. 1-(5'-Phosphoribosyl)-5-formamido-4-imidazolecarboxamide <=> IMP. IMP + H2O <=> 1-(5'-Phosphoribosyl)-5-formamido-4-imidazolecarboxamide (R01127, EC 3.5.4.10). Catalysed by phosphoribosylaminoimidazolecarboxamide formyltransferase / IMP cyclohydrolase: purH.

[Guanine ribonucleotide biosynthesis, IMP => GDP,GTP (module M00050, partly present)]
1. IMP => Xanthosine 5'-phosphate. IMP + NAD+ + H2O <=> Xanthosine 5'-phosphate + NADH + H+ (R01130, EC 1.1.1.205). Catalysed by IMP dehydrogenase: BE0216_02095, guaB (BE0216_10255).
2. Xanthosine 5'-phosphate => GMP. ATP + Xanthosine 5'-phosphate + Ammonia <=> AMP + Diphosphate + GMP (R01230, EC 6.3.5.2). Catalysed by GMP synthase (glutamine-hydrolysing): guaA (BE0216_02345), BE0216_09200. Alternatively: ATP + Xanthosine 5'-phosphate + L-Glutamine + H2O <=> AMP + Diphosphate + GMP + L-Glutamate (R01231, EC 6.3.5.2). Catalysed by GMP synthase (glutamine-hydrolysing): guaA, BE0216_09200.
3. GMP <=> GDP. ATP + GMP <=> ADP + GDP (R00332, EC 2.7.4.8). Catalysed by guanylate kinase: gmk (BE0216_03585).
4. GDP <=> GTP. Reaction R00330. No gene is listed for this step.

[Adenine ribonucleotide degradation, AMP => Urate (module M00958, partly present)]
1. AMP => IMP. Reaction R00181. No gene is listed for this step.
2. IMP => Inosine. IMP + H2O <=> Inosine + Orthophosphate (R01126, EC 3.1.3.5). Catalysed by 5'-nucleotidase: BE0216_03285.
3. From the substrate of step 1: AMP => Adenosine. AMP + H2O <=> Adenosine + Orthophosphate (R00183, EC 3.1.3.5). Catalysed by 5'-nucleotidase: BE0216_03285.
4. Adenosine => Inosine. Adenosine + H2O <=> Inosine + Ammonia (R01560, EC 3.5.4.4). Catalysed by purine-nucleoside/S-methyl-5'-thioadenosine phosphorylase / adenosine deaminase: BE0216_05755.
5. Inosine <=> Hypoxanthine. Inosine + Orthophosphate <=> Hypoxanthine + alpha-D-Ribose 1-phosphate (R01863, EC 2.4.2.1). Catalysed by purine-nucleoside/S-methyl-5'-thioadenosine phosphorylase / adenosine deaminase: BE0216_05755.
6. Hypoxanthine => Xanthine. Reaction R01768 or R01769. No gene is listed for this step.
7. Xanthine => Urate. Reaction R02103 or R02107. No gene is listed for this step.

[Adenine ribonucleotide biosynthesis, IMP => ADP,ATP (module M00049, partly present)]
1. IMP => N6-(1,2-Dicarboxyethyl)-AMP. GTP + IMP + L-Aspartate <=> GDP + Orthophosphate + N6-(1,2-Dicarboxyethyl)-AMP (R01135, EC 6.3.4.4). Catalysed by adenylosuccinate synthase: BE0216_06885.
2. N6-(1,2-Dicarboxyethyl)-AMP => AMP. N6-(1,2-Dicarboxyethyl)-AMP <=> Fumarate + AMP (R01083, EC 4.3.2.2). Catalysed by adenylosuccinate lyase: purB.
3. AMP <=> ADP. ATP + AMP <=> 2 ADP (R00127, EC 2.7.4.3). Catalysed by adenylate kinase: BE0216_05215.
4. ADP <=> ATP. Reaction R00331. No gene is listed for this step.

[Guanine ribonucleotide degradation, GMP => Urate (module M00959, partly present)]
1. GMP => Guanosine. GMP + H2O <=> Guanosine + Orthophosphate (R01227, EC 3.1.3.5). Catalysed by 5'-nucleotidase: BE0216_03285.
2. Guanosine <=> Guanine. Guanosine + Orthophosphate <=> Guanine + alpha-D-Ribose 1-phosphate (R02147, EC 2.4.2.1). Catalysed by purine-nucleoside/S-methyl-5'-thioadenosine phosphorylase / adenosine deaminase: BE0216_05755.
3. Guanine => Xanthine. Guanine + H2O <=> Xanthine + Ammonia (R01676, EC 3.5.4.3). Catalysed by guanine deaminase: BE0216_09520.
4. Xanthine => Urate. Reaction R02103 or R02107. No gene is listed for this step.

[Further reactions]
  D-Ribose 5-phosphate => 5-Phospho-alpha-D-ribose 1-diphosphate. ATP + D-Ribose 5-phosphate <=> AMP + 5-Phospho-alpha-D-ribose 1-diphosphate (R01049, EC 2.7.6.1). Catalysed by ribose-phosphate pyrophosphokinase: BE0216_02275, BE0216_06240.
  1-(5'-Phosphoribosyl)-5-amino-4-imidazolecarboxamide <=> 5-Amino-4-imidazolecarboxyamide. 1-(5'-Phosphoribosyl)-5-amino-4-imidazolecarboxamide + Diphosphate <=> 5-Amino-4-imidazolecarboxyamide + 5-Phospho-alpha-D-ribose 1-diphosphate (R04378, EC 2.4.2.7). Catalysed by adenine phosphoribosyltransferase: BE0216_01770.
  Hypoxanthine => IMP. IMP + Diphosphate <=> Hypoxanthine + 5-Phospho-alpha-D-ribose 1-diphosphate (R01132, EC 2.4.2.8). Catalysed by hypoxanthine phosphoribosyltransferase: hpt (BE0216_10125).
  dAMP <=> dADP. ATP + dAMP <=> ADP + dADP (R01547, EC 2.7.4.3). Catalysed by adenylate kinase: BE0216_05215.
  dAMP <=> Deoxyadenosine. dAMP + H2O <=> Deoxyadenosine + Orthophosphate (R02088, EC 3.1.3.5). Catalysed by 5'-nucleotidase: BE0216_03285.
  AMP <=> Adenine. AMP + Diphosphate <=> Adenine + 5-Phospho-alpha-D-ribose 1-diphosphate (R00190, EC 2.4.2.7). Catalysed by adenine phosphoribosyltransferase: BE0216_01770.
  Adenosine <=> Adenine. Adenosine + Orthophosphate <=> Adenine + alpha-D-Ribose 1-phosphate (R01561, EC 2.4.2.1). Catalysed by purine-nucleoside/S-methyl-5'-thioadenosine phosphorylase / adenosine deaminase: BE0216_05755.
  Xanthine => Xanthosine 5'-phosphate. Xanthosine 5'-phosphate + Diphosphate <=> Xanthine + 5-Phospho-alpha-D-ribose 1-diphosphate (R02142, EC 2.4.2.22, 2.4.2.8). Catalysed by hypoxanthine phosphoribosyltransferase: hpt; xanthine phosphoribosyltransferase: BE0216_01020.
  Xanthosine 5'-phosphate => Xanthosine. Xanthosine 5'-phosphate + H2O <=> Xanthosine + Orthophosphate (R02719, EC 3.1.3.5). Catalysed by 5'-nucleotidase: BE0216_03285.
  ADP => P1,P4-Bis(5'-adenosyl)tetraphosphate. ADP + ATP <=> Orthophosphate + P1,P4-Bis(5'-adenosyl)tetraphosphate (R00126, EC 2.7.7.53). Catalysed by ATP adenylyltransferase: BE0216_01740.
  ADP => dADP. dADP + Thioredoxin disulfide + H2O <=> Thioredoxin + ADP (R02017, EC 1.17.4.1). Catalysed by ribonucleoside-diphosphate reductase alpha chain: nrdE (BE0216_08705); ribonucleoside-diphosphate reductase beta chain: nrdF (BE0216_08700).
  ATP => 3',5'-Cyclic AMP. ATP <=> 3',5'-Cyclic AMP + Diphosphate (R00089, EC 4.6.1.1). Catalysed by adenylate cyclase: BE0216_05890.
  ATP => dATP. ATP + Formate <=> dATP + CO2 + H2O (R11634, EC 1.1.98.6). Catalysed by ribonucleoside-triphosphate reductase (formate): nrdD (BE0216_10415).
  Guanine => GMP. GMP + Diphosphate <=> Guanine + 5-Phospho-alpha-D-ribose 1-diphosphate (R01229, EC 2.4.2.22, 2.4.2.8). Catalysed by hypoxanthine phosphoribosyltransferase: hpt; xanthine phosphoribosyltransferase: BE0216_01020.
  GDP => dGDP. dGDP + Thioredoxin disulfide + H2O <=> GDP + Thioredoxin (R02019, EC 1.17.4.1). Catalysed by ribonucleoside-diphosphate reductase alpha chain: nrdE; ribonucleoside-diphosphate reductase beta chain: nrdF.
  dGTP => dGMP. dGTP + H2O <=> dGMP + Diphosphate (R01855, EC 3.6.1.-). Catalysed by XTP/dITP diphosphohydrolase: BE0216_09310.
  dGMP <=> Deoxyguanosine. dGMP + H2O <=> Deoxyguanosine + Orthophosphate (R01968, EC 3.1.3.5). Catalysed by 5'-nucleotidase: BE0216_03285.
  dGMP <=> dGDP. ATP + dGMP <=> ADP + dGDP (R02090, EC 2.7.4.8). Catalysed by guanylate kinase: gmk.
  N6-Succino-2-amino-2'-deoxyadenylate => dZMP. N6-Succino-2-amino-2'-deoxyadenylate <=> dZMP + Fumarate (R12851, EC 4.3.2.2). Catalysed by adenylosuccinate lyase: purB.
  dZMP => dZDP. dZMP + ATP <=> dZDP + ADP (R12852, EC 2.7.4.8). Catalysed by guanylate kinase: gmk.
  dGTP => Deoxyguanosine. dGTP + H2O <=> Deoxyguanosine + Triphosphate (R01856, EC 3.1.5.1). Catalysed by dGTPase: BE0216_04390.
  GTP => Guanosine 3'-diphosphate 5'-triphosphate. ATP + GTP <=> AMP + Guanosine 3'-diphosphate 5'-triphosphate (R00429, EC 2.7.6.5). Catalysed by GTP diphosphokinase / guanosine-3',5'-bis(diphosphate) 3'-diphosphatase: BE0216_00210; GTP pyrophosphokinase: BE0216_11695.
  Guanosine 3'-diphosphate 5'-triphosphate <=> Guanosine 3',5'-bis(diphosphate). Guanosine 3'-diphosphate 5'-triphosphate + H2O <=> Guanosine 3',5'-bis(diphosphate) + Orthophosphate (R03409, EC 3.6.1.11, 3.6.1.40). Catalysed by exopolyphosphatase / guanosine-5'-triphosphate,3'-diphosphate pyrophosphatase: BE0216_02775.
  Guanosine 3',5'-bis(diphosphate) <=> GDP. Guanosine 3',5'-bis(diphosphate) + H2O <=> GDP + Diphosphate (R00336, EC 3.1.7.2). Catalysed by GTP diphosphokinase / guanosine-3',5'-bis(diphosphate) 3'-diphosphatase: BE0216_00210.
  GTP => 3',5'-Cyclic GMP. GTP <=> 3',5'-Cyclic GMP + Diphosphate (R00434, EC 4.6.1.1). Catalysed by adenylate cyclase: BE0216_05890.
  GTP => dGTP. GTP + Formate <=> dGTP + CO2 + H2O (R11633, EC 1.1.98.6). Catalysed by ribonucleoside-triphosphate reductase (formate): nrdD.
  ITP => IMP. ITP + H2O <=> IMP + Diphosphate (R00720, EC 3.6.1.66). Catalysed by XTP/dITP diphosphohydrolase: BE0216_09310.
  ADP-ribose => D-Ribose 5-phosphate. ADP-ribose + H2O <=> AMP + D-Ribose 5-phosphate (R01054, EC 3.6.1.13, 3.6.1.-). Catalysed by ADP-ribose diphosphatase: BE0216_02415.
  alpha-D-Ribose 1-phosphate <=> D-Ribose 5-phosphate (R01057, EC 5.4.2.2). Catalysed by phosphoglucomutase: BE0216_05030.
  XTP => Xanthosine 5'-phosphate. XTP + H2O <=> Xanthosine 5'-phosphate + Diphosphate (R02720, EC 3.6.1.66). Catalysed by XTP/dITP diphosphohydrolase: BE0216_09310.
  dITP => 2'-Deoxyinosine 5'-phosphate. dITP + H2O <=> 2'-Deoxyinosine 5'-phosphate + Diphosphate (R03531, EC 3.6.1.66). Catalysed by XTP/dITP diphosphohydrolase: BE0216_09310.
  Adenylyl sulfate => P1,P4-Bis(5'-adenosyl)tetraphosphate. Adenylyl sulfate + ATP <=> Sulfate + P1,P4-Bis(5'-adenosyl)tetraphosphate (R01618, EC 2.7.7.53). Catalysed by ATP adenylyltransferase: BE0216_01740.

[Modules complete in this genome]
  De novo purine biosynthesis, PRPP + glutamine => IMP (M00048)
  PRPP biosynthesis, ribose-5P => PRPP (M00005)
